Selenocysteinyl-tRNA(Sec) biosynthesis in Legionella norrlandica

Class: Aminoacyl-tRNA biosynthesis. Proteins placed by automatic annotation (unreviewed entries).

Sub-pathway: L-seryl-tRNA(Sec) from L-serine and tRNA(Sec)
Step 1 of 1: serine--tRNA ligase (EC 6.1.1.11). Genes: serS (EP47_01390, A0A0A2SM83)
  tRNA(Ser) + L-serine + ATP = L-seryl-tRNA(Ser) + AMP + diphosphate + H(+) [RHEA:12292]
  tRNA(Sec) + L-serine + ATP = L-seryl-tRNA(Sec) + AMP + diphosphate + H(+) [RHEA:42580]
